Tetrahydrofolate biosynthesis in Pseudooceanicola albus

Class: Cofactor biosynthesis. Proteins placed by automatic annotation (unreviewed entries).

Sub-pathway: 7,8-dihydrofolate from 2-amino-4-hydroxy-6-hydroxymethyl-7,8-dihydropteridine diphosphate and 4-aminobenzoate
Step 1 of 2: dihydropteroate synthase (EC 2.5.1.15). Genes: folP (GR170_14355, A0A6L7G4H8)
  (7,8-dihydropterin-6-yl)methyl diphosphate + 4-aminobenzoate = 7,8-dihydropteroate + diphosphate [RHEA:19949]
Step 2 of 2: tetrahydrofolate synthase (EC 6.3.2.17); dihydrofolate synthase (EC 6.3.2.12). Genes: GR170_18330 (A0A6L7G632)
  (6S)-5,6,7,8-tetrahydrofolyl-(gamma-L-Glu)(n) + L-glutamate + ATP = (6S)-5,6,7,8-tetrahydrofolyl-(gamma-L-Glu)(n+1) + ADP + phosphate + H(+) [RHEA:10580]
  7,8-dihydropteroate + L-glutamate + ATP = 7,8-dihydrofolate + ADP + phosphate + H(+) [RHEA:23584]
  10-formyltetrahydrofolyl-(gamma-L-Glu)(n) + L-glutamate + ATP = 10-formyltetrahydrofolyl-(gamma-L-Glu)(n+1) + ADP + phosphate + H(+) [RHEA:51904]
  (6R)-5,10-methylenetetrahydrofolyl-(gamma-L-Glu)(n) + L-glutamate + ATP = (6R)-5,10-methylenetetrahydrofolyl-(gamma-L-Glu)(n+1) + ADP + phosphate + H(+) [RHEA:51912]

Not placed at a step:
Other members. Genes: folK (GR170_01750, A0A6L7FWQ0)
